One subsystem of EMBL GEMs Yersinia ruckeri Big Creek 74, a genome-scale metabolic model of Yersinia ruckeri Big Creek 74: 54 reactions and 20 genes.
The model file names no subsystems; reactions are grouped by the subsystem or pathway that their identifiers have in BiGG, VMH, KEGG or MetaCyc, so a group may be only a fragment of its pathway.

1. Acyl-CoA dehydrogenase (butanoyl-CoA), EC 1.3.99.3
   Butanoyl-CoA + Flavin adenine dinucleotide oxidized <-> Crotonoyl-CoA + Flavin adenine dinucleotide reduced  (cytosol)
   Genes: YR821_RS09460 [WP_004721325_1] or WP_045844482.1

2. 3-hydroxyacyl-CoA dehydratase (3-hydroxybutanoyl-CoA), EC 4.2.1.55
   (S)-3-Hydroxybutanoyl-CoA <-> Crotonoyl-CoA + H2O  (cytosol)
   Genes: fadJ [WP_004717907_1] or fadB [WP_004720472_1] or YR821_RS16680 [WP_038244746_1]

3. Acyl-CoA dehydrogenase (hexanoyl-CoA), EC 1.3.99.3
   Flavin adenine dinucleotide oxidized + Hexanoyl-CoA (n-C6:0CoA) <-> Flavin adenine dinucleotide reduced + Trans-Hex-2-enoyl-CoA  (cytosol)
   Genes: YR821_RS09460 [WP_004721325_1] or WP_045844482.1

4. 3-hydroxyacyl-CoA dehydratase (3-hydroxyhexanoyl-CoA), EC 4.2.1.74
   (S)-3-Hydroxyhexanoyl-CoA <-> H2O + Trans-Hex-2-enoyl-CoA  (cytosol)
   Genes: fadJ [WP_004717907_1] or fadB [WP_004720472_1] or YR821_RS16680 [WP_038244746_1]

5. Acyl-CoA dehydrogenase (octanoyl-CoA), EC 1.3.99.3
   Flavin adenine dinucleotide oxidized + Octanoyl-CoA (n-C8:0CoA) <-> Flavin adenine dinucleotide reduced + Trans-Oct-2-enoyl-CoA  (cytosol)
   Genes: WP_045844482.1

6. 3-hydroxyacyl-CoA dehydratase (3-hydroxyoctanoyl-CoA), EC 4.2.1.74
   (S)-3-Hydroxyoctanoyl-CoA <-> H2O + Trans-Oct-2-enoyl-CoA  (cytosol)
   Genes: fadJ [WP_004717907_1] or fadB [WP_004720472_1] or YR821_RS16680 [WP_038244746_1]

7. Acyl-CoA dehydrogenase (dodecanoyl-CoA), EC 1.3.99.3
   Dodecanoyl-CoA (n-C12:0CoA) + Flavin adenine dinucleotide oxidized -> Trans-Dodec-2-enoyl-CoA + Flavin adenine dinucleotide reduced  (cytosol)
   Genes: WP_045844482.1

8. 3-hydroxyacyl-CoA dehydratase (3-hydroxydodecanoyl-CoA), EC 4.2.1.74
   (S)-3-Hydroxydodecanoyl-CoA <-> Trans-Dodec-2-enoyl-CoA + H2O  (cytosol)
   Genes: fadJ [WP_004717907_1] or fadB [WP_004720472_1] or YR821_RS16680 [WP_038244746_1]

9. Acyl-CoA dehydrogenase (tetradecanoyl-CoA), EC 1.3.99.3
   Flavin adenine dinucleotide oxidized + Tetradecanoyl-CoA (n-C14:0CoA) <-> Flavin adenine dinucleotide reduced + Trans-Tetradec-2-enoyl-CoA  (cytosol)
   Genes: WP_045844482.1

10. 3-cis-2-trans-enoyl-CoA isomerase, EC 5.3.3.8
   Tetradecenoyl-CoA (n-C14:1CoA) <-> Trans-Tetradec-2-enoyl-CoA  (cytosol)
   Genes: fadB [WP_004720472_1] or YR821_RS10595 [WP_038242057_1] or YR821_RS16680 [WP_038244746_1]

11. 3-hydroxyacyl-CoA dehydratase (3-hydroxytetradecanoyl-CoA), EC 4.2.1.74
   (S)-3-Hydroxytetradecanoyl-CoA <-> H2O + Trans-Tetradec-2-enoyl-CoA  (cytosol)
   Genes: fadJ [WP_004717907_1] or fadB [WP_004720472_1] or YR821_RS16680 [WP_038244746_1]

12. Acyl-CoA dehydrogenase (octadecanoyl-CoA)
   Flavin adenine dinucleotide oxidized + Stearoyl-CoA (n-C18:0CoA) <-> Flavin adenine dinucleotide reduced + Trans-Octadec-2-enoyl-CoA  (cytosol)
   Genes: WP_045844482.1

13. 3-cis-2-trans-enoyl-CoA isomerase, EC 5.3.3.8
   Octadecenoyl-CoA (n-C18:1CoA) <-> Trans-Octadec-2-enoyl-CoA  (cytosol)
   Genes: fadB [WP_004720472_1] or YR821_RS10595 [WP_038242057_1] or YR821_RS16680 [WP_038244746_1]

14. 3-hydroxyacyl-CoA dehydratase (3-hydroxyoctadecanoyl-CoA), EC 4.2.1.134
   (S)-3-Hydroxyoctadecanoyl-CoA <-> H2O + Trans-Octadec-2-enoyl-CoA  (cytosol)
   Genes: fadJ [WP_004717907_1] or fadB [WP_004720472_1] or YR821_RS16680 [WP_038244746_1]

15. 3-cis-2-trans-enoyl-CoA isomerase, EC 5.3.3.8
   Hexadecenoyl-CoA (n-C16:1CoA) <-> Trans-Hexadec-2-enoyl-CoA  (cytosol)
   Genes: fadB [WP_004720472_1] or YR821_RS10595 [WP_038242057_1] or YR821_RS16680 [WP_038244746_1]

16. Acyl-CoA dehydrogenase (hexadecanoyl-CoA), EC 1.3.99.3
   Flavin adenine dinucleotide oxidized + Palmitoyl-CoA (n-C16:0CoA) <-> Flavin adenine dinucleotide reduced + Trans-Hexadec-2-enoyl-CoA  (cytosol)
   Genes: WP_045844482.1

17. 3-hydroxyacyl-CoA dehydratase (3-hydroxyhexadecanoyl-CoA), EC 4.2.1.74
   (S)-3-Hydroxyhexadecanoyl-CoA <-> H2O + Trans-Hexadec-2-enoyl-CoA  (cytosol)
   Genes: fadJ [WP_004717907_1] or fadB [WP_004720472_1] or YR821_RS16680 [WP_038244746_1]

18. Acetyl-CoA C-acetyltransferase, EC 2.3.1.9
   2 Acetyl-CoA <-> Acetoacetyl-CoA + Coenzyme A  (cytosol)
   Genes: fadI [WP_038245479_1] or WP_038275019.1

19. 3-hydroxyacyl-CoA dehydrogenase (acetoacetyl-CoA), EC 1.1.1.35
   Acetoacetyl-CoA + H+ + Nicotinamide adenine dinucleotide - reduced <-> (S)-3-Hydroxybutanoyl-CoA + Nicotinamide adenine dinucleotide  (cytosol)
   Genes: fadJ [WP_004717907_1]

20. 3-hydroxyacyl-CoA dehydrogenase (acetoacetyl-CoA), EC 1.1.1.35
   (S)-3-Hydroxybutanoyl-CoA + Nicotinamide adenine dinucleotide -> Acetoacetyl-CoA + H+ + Nicotinamide adenine dinucleotide - reduced  (cytosol)
   Genes: fadJ [WP_004717907_1] or fadB [WP_004720472_1] or YR821_RS10595 [WP_038242057_1]

21. 3-ketoacyl-CoA thiolase, EC 2.3.1.9
   Acetoacetyl-CoA + Coenzyme A -> 2 Acetyl-CoA  (cytosol)
   Genes: fadI [WP_038245479_1] or WP_038275019.1

22. Acetyl-CoA C-acyltransferase (butanoyl-CoA) (r), EC 2.3.1.9
   Acetyl-CoA + Butanoyl-CoA <-> 3-Oxohexanoyl-CoA + Coenzyme A  (cytosol)
   Genes: fadI [WP_038245479_1] or WP_038275019.1

23. 3-hydroxyacyl-CoA dehydrogenase (3-oxohexanoyl-CoA), EC 1.1.1.35
   3-Oxohexanoyl-CoA + H+ + Nicotinamide adenine dinucleotide - reduced <-> (S)-3-Hydroxyhexanoyl-CoA + Nicotinamide adenine dinucleotide  (cytosol)
   Genes: fadJ [WP_004717907_1]

24. 3-hydroxyacyl-CoA dehydrogenase (3-oxohexanoyl-CoA), EC 1.1.1.35
   (S)-3-Hydroxyhexanoyl-CoA + Nicotinamide adenine dinucleotide -> 3-Oxohexanoyl-CoA + H+ + Nicotinamide adenine dinucleotide - reduced  (cytosol)
   Genes: fadJ [WP_004717907_1] or fadB [WP_004720472_1] or YR821_RS10595 [WP_038242057_1]

25. Acetyl-CoA C-acyltransferase (hexanoyl-CoA) (r), EC 2.3.1.9
   Acetyl-CoA + Hexanoyl-CoA (n-C6:0CoA) <-> 3-Oxooctanoyl-CoA + Coenzyme A  (cytosol)
   Genes: fadI [WP_038245479_1] or WP_038275019.1

26. 3-hydroxyacyl-CoA dehydrogenase (3-oxooctanoyl-CoA), EC 1.1.1.35
   3-Oxooctanoyl-CoA + H+ + Nicotinamide adenine dinucleotide - reduced <-> (S)-3-Hydroxyoctanoyl-CoA + Nicotinamide adenine dinucleotide  (cytosol)
   Genes: fadJ [WP_004717907_1]

27. 3-hydroxyacyl-CoA dehydrogenase (3-oxooctanoyl-CoA), EC 1.1.1.35
   (S)-3-Hydroxyoctanoyl-CoA + Nicotinamide adenine dinucleotide -> 3-Oxooctanoyl-CoA + H+ + Nicotinamide adenine dinucleotide - reduced  (cytosol)
   Genes: fadJ [WP_004717907_1] or fadB [WP_004720472_1] or YR821_RS10595 [WP_038242057_1]

28. Acetyl-CoA C-acyltransferase (octanoyl-CoA) (r), EC 2.3.1.9
   Acetyl-CoA + Octanoyl-CoA (n-C8:0CoA) <-> 3-Oxodecanoyl-CoA + Coenzyme A  (cytosol)
   Genes: fadI [WP_038245479_1] or WP_038275019.1

29. 3-hydroxyacyl-CoA dehydrogenase (3-oxodecanoyl-CoA), EC 1.1.1.35
   3-Oxodecanoyl-CoA + H+ + Nicotinamide adenine dinucleotide - reduced <-> (S)-3-Hydroxydecanoyl-CoA + Nicotinamide adenine dinucleotide  (cytosol)
   Genes: fadJ [WP_004717907_1]

30. 3-hydroxyacyl-CoA dehydratase (3-hydroxydecanoyl-CoA), EC 4.2.1.74
   (S)-3-Hydroxydecanoyl-CoA <-> Trans-Dec-2-enoyl-CoA + H2O  (cytosol)
   Genes: fadJ [WP_004717907_1] or fadB [WP_004720472_1] or YR821_RS16680 [WP_038244746_1]

31. Acyl-CoA dehydrogenase (decanoyl-CoA), EC 1.3.99.3
   Decanoyl-CoA (n-C10:0CoA) + Flavin adenine dinucleotide oxidized <-> Trans-Dec-2-enoyl-CoA + Flavin adenine dinucleotide reduced  (cytosol)
   Genes: WP_045844482.1

32. 3-hydroxyacyl-CoA dehydrogenase (3-oxodecanoyl-CoA), EC 1.1.1.35
   (S)-3-Hydroxydecanoyl-CoA + Nicotinamide adenine dinucleotide -> 3-Oxodecanoyl-CoA + H+ + Nicotinamide adenine dinucleotide - reduced  (cytosol)
   Genes: fadJ [WP_004717907_1] or fadB [WP_004720472_1] or YR821_RS10595 [WP_038242057_1]

33. Acetyl-CoA C-acyltransferase (dodecanoyl-CoA) (r), EC 2.3.1.9
   Acetyl-CoA + Dodecanoyl-CoA (n-C12:0CoA) <-> 3-Oxotetradecanoyl-CoA + Coenzyme A  (cytosol)
   Genes: fadI [WP_038245479_1] or WP_038275019.1

34. 3-hydroxyacyl-CoA dehydrogenase (3-oxotetradecanoyl-CoA), EC 1.1.1.35
   3-Oxotetradecanoyl-CoA + H+ + Nicotinamide adenine dinucleotide - reduced <-> (S)-3-Hydroxytetradecanoyl-CoA + Nicotinamide adenine dinucleotide  (cytosol)
   Genes: fadJ [WP_004717907_1]

35. 3-hydroxyacyl-CoA dehydrogenase (3-oxotetradecanoyl-CoA), EC 1.1.1.35
   (S)-3-Hydroxytetradecanoyl-CoA + Nicotinamide adenine dinucleotide -> 3-Oxotetradecanoyl-CoA + H+ + Nicotinamide adenine dinucleotide - reduced  (cytosol)
   Genes: fadJ [WP_004717907_1] or fadB [WP_004720472_1] or YR821_RS10595 [WP_038242057_1]

36. Acetyl-CoA C-acyltransferase (tetradecanoyl-CoA) (r), EC 2.3.1.9
   Acetyl-CoA + Tetradecanoyl-CoA (n-C14:0CoA) <-> 3-Oxohexadecanoyl-CoA + Coenzyme A  (cytosol)
   Genes: fadI [WP_038245479_1] or WP_038275019.1

37. 3-hydroxyacyl-CoA dehydrogenase (3-oxohexadecanoyl-CoA), EC 1.1.1.35
   3-Oxohexadecanoyl-CoA + H+ + Nicotinamide adenine dinucleotide - reduced <-> (S)-3-Hydroxyhexadecanoyl-CoA + Nicotinamide adenine dinucleotide  (cytosol)
   Genes: fadJ [WP_004717907_1]

38. 3-hydroxyacyl-CoA dehydrogenase (3-oxohexadecanoyl-CoA), EC 1.1.1.35
   (S)-3-Hydroxyhexadecanoyl-CoA + Nicotinamide adenine dinucleotide -> 3-Oxohexadecanoyl-CoA + H+ + Nicotinamide adenine dinucleotide - reduced  (cytosol)
   Genes: fadJ [WP_004717907_1] or fadB [WP_004720472_1] or YR821_RS10595 [WP_038242057_1]

39. Acetyl-CoA acyltransferase (hexadecanoyl-CoA), (r)
   3-Oxooctadecanoyl-CoA + Coenzyme A <-> Acetyl-CoA + Palmitoyl-CoA (n-C16:0CoA)  (cytosol)
   Genes: fadI [WP_038245479_1] or WP_038275019.1

40. Acetyl-CoA carboxylase, EC 6.4.1.2
   Acetyl-CoA + ATP + Bicarbonate -> ADP + H+ + Malonyl-CoA + Phosphate  (cytosol)
   Genes: accD [WP_004717883_1] and accB [WP_004719367_1] and accC [WP_004719368_1] and WP_038245159.1

41. Malonyl-CoA-ACP transacylase, EC 2.3.1.86
   Acyl carrier protein + Malonyl-CoA <-> Coenzyme A + Malonyl-[acyl-carrier protein]  (cytosol)
   Genes: acpP [WP_004719003_1] and fabD [WP_038241625_1]

42. Fatty acid biosynthesis (n-C12:0)
   Acetoacetyl-ACP + 14 H+ + 4 Malonyl-[acyl-carrier protein] + 10 Nicotinamide adenine dinucleotide phosphate - reduced -> 4 Acyl carrier protein + 4 CO2 + Dodecanoyl-ACP (n-C12:0ACP) + 5 H2O + 10 Nicotinamide adenine dinucleotide phosphate  (cytosol)
   Genes: (fabI [WP_004717578_1] and fabB [WP_004717897_1] and fabA [WP_004718918_1] and fabG [WP_004719000_1]) or (fabI [WP_004717578_1] and fabA [WP_004718918_1] and fabG [WP_004719000_1] and fabF [WP_038241627_1])

43. Acetyl-CoA ACP transacylase, EC 2.3.1.86
   Acyl carrier protein + Acetyl-CoA <-> Acetyl-ACP + Coenzyme A  (cytosol)
   Genes: YR821_RS06795 [WP_038241623_1] or (acpP [WP_004719003_1] and YR821_RS06795 [WP_038241623_1])

44. Beta-ketoacyl-ACP synthase, EC 2.3.1.86
   Acetyl-ACP + H+ + Malonyl-[acyl-carrier protein] -> Acyl carrier protein + Acetoacetyl-ACP + CO2  (cytosol)
   Genes: fabB [WP_004717897_1] or fabF [WP_038241627_1]

45. Fatty acid biosynthesis (n-C14:0)
   Acetoacetyl-ACP + 17 H+ + 5 Malonyl-[acyl-carrier protein] + 12 Nicotinamide adenine dinucleotide phosphate - reduced -> 5 Acyl carrier protein + 5 CO2 + 6 H2O + Myristoyl-ACP (n-C14:0ACP) + 12 Nicotinamide adenine dinucleotide phosphate  (cytosol)
   Genes: (fabI [WP_004717578_1] and fabB [WP_004717897_1] and fabA [WP_004718918_1] and fabG [WP_004719000_1]) or (fabI [WP_004717578_1] and fabA [WP_004718918_1] and fabG [WP_004719000_1] and fabF [WP_038241627_1])

46. Fatty acid biosynthesis (n-C16:0)
   Acetoacetyl-ACP + 20 H+ + 6 Malonyl-[acyl-carrier protein] + 14 Nicotinamide adenine dinucleotide phosphate - reduced -> 6 Acyl carrier protein + 6 CO2 + 7 H2O + 14 Nicotinamide adenine dinucleotide phosphate + Palmitoyl-ACP (n-C16:0ACP)  (cytosol)
   Genes: (fabI [WP_004717578_1] and fabB [WP_004717897_1] and fabA [WP_004718918_1] and fabG [WP_004719000_1]) or (fabI [WP_004717578_1] and fabA [WP_004718918_1] and fabG [WP_004719000_1] and fabF [WP_038241627_1])

47. 3-hydroxy-myristoyl-ACP synthesis
   Dodecanoyl-ACP (n-C12:0ACP) + 2 H+ + Malonyl-[acyl-carrier protein] + Nicotinamide adenine dinucleotide phosphate - reduced -> (R)-3-Hydroxytetradecanoyl-[acyl-carrier protein] + Acyl carrier protein + CO2 + Nicotinamide adenine dinucleotide phosphate  (cytosol)
   Genes: (fabB [WP_004717897_1] and fabG [WP_004719000_1]) or (fabG [WP_004719000_1] and fabF [WP_038241627_1])

48. Beta-ketoacyl-ACP synthase (2), EC 2.3.1.180
   Acetyl-CoA + H+ + Malonyl-[acyl-carrier protein] -> Acetoacetyl-ACP + CO2 + Coenzyme A  (cytosol)
   Genes: YR821_RS06795 [WP_038241623_1]

49. Malonyl-ACP decarboxylase, EC 4.1.1.87
   H+ + Malonyl-[acyl-carrier protein] -> Acetyl-ACP + CO2  (cytosol)
   Genes: fabB [WP_004717897_1]

50. Acetyl-CoA C-acyltransferase (decanoyl-CoA) (r), EC 2.3.1.9
   3-Oxododecanoyl-CoA + Coenzyme A -> Acetyl-CoA + Decanoyl-CoA (n-C10:0CoA)  (cytosol)
   Genes: fadI [WP_038245479_1] or WP_038275019.1

51. 3-hydroxyacyl-CoA dehydrogenase (3-oxododecanoyl-CoA), EC 1.1.1.35
   3-Oxododecanoyl-CoA + H+ + Nicotinamide adenine dinucleotide - reduced <-> (S)-3-Hydroxydodecanoyl-CoA + Nicotinamide adenine dinucleotide  (cytosol)
   Genes: fadJ [WP_004717907_1]

52. 3-hydroxyacyl-CoA dehydrogenase (3-oxododecanoyl-CoA), EC 1.1.1.35
   (S)-3-Hydroxydodecanoyl-CoA + Nicotinamide adenine dinucleotide -> 3-Oxododecanoyl-CoA + H+ + Nicotinamide adenine dinucleotide - reduced  (cytosol)
   Genes: fadJ [WP_004717907_1] or fadB [WP_004720472_1] or YR821_RS10595 [WP_038242057_1]

53. 3-hydroxyacyl-CoA dehydrogenase (3-oxooctadecanoyl-CoA), peroxisomal, EC 1.1.1.35
   3-Oxooctadecanoyl-CoA + H+ + Nicotinamide adenine dinucleotide - reduced <-> (S)-3-Hydroxyoctadecanoyl-CoA + Nicotinamide adenine dinucleotide  (cytosol)
   Genes: fadJ [WP_004717907_1]

54. 3-hydroxyacyl-CoA dehydrogenase (3-oxooctadecanoyl-CoA), EC 1.1.1.35
   (S)-3-Hydroxyoctadecanoyl-CoA + Nicotinamide adenine dinucleotide -> 3-Oxooctadecanoyl-CoA + H+ + Nicotinamide adenine dinucleotide - reduced  (cytosol)
   Genes: fadJ [WP_004717907_1] or fadB [WP_004720472_1] or YR821_RS10595 [WP_038242057_1]

Subsystem: Membrane Lipid Metabolism